Organism: Vaccinium macrocarpon
Source: MapMan bin assignment (PLAZA 5.0)

Genes assigned to this bin (1):
- vmacro11024

MapMan bin: Cellular respiration > oxidative phosphorylation > alternative NAD(P)H dehydrogenase activities > type-II NAD(P)H dehydrogenase activities > NAD(P)H dehydrogenase (NDC)
Identifier: 2.4.2.1.3
Parent bin: Cellular respiration > oxidative phosphorylation > alternative NAD(P)H dehydrogenase activities > type-II NAD(P)H dehydrogenase activities
